# RNA processing > pre-mRNA splicing > U12-type-intron-specific minor spliceosome

Organism: Lonicera japonica
Source: MapMan bin assignment (PLAZA 5.0)

RNA processing > pre-mRNA splicing > U12-type-intron-specific minor spliceosome > U11 small nuclear ribonucleoprotein particle (snRNP) (3):
- Lj8C30T5
- Lj7C506T5
- Lj2A50T27

RNA processing > pre-mRNA splicing > U12-type-intron-specific minor spliceosome > U11/U12 small nuclear ribonucleoprotein particle (snRNP) (4):
- Lj1C183T3
- Lj1A1139T47
- Lj2C21T5
- Lj3P841T29

RNA processing > pre-mRNA splicing > U12-type-intron-specific minor spliceosome > splicing factor (RBM48) (1):
Lj6A807T86

Identifier: 16.2.4
Parent bin: RNA processing > pre-mRNA splicing
Child terms with annotated genes: RNA processing > pre-mRNA splicing > U12-type-intron-specific minor spliceosome > U11 small nuclear ribonucleoprotein particle (snRNP) (3); RNA processing > pre-mRNA splicing > U12-type-intron-specific minor spliceosome > U11/U12 small nuclear ribonucleoprotein particle (snRNP) (4); RNA processing > pre-mRNA splicing > U12-type-intron-specific minor spliceosome > splicing factor (RBM48) (1)
